Organism: Nocardioides exalbidus. Proteins placed by automatic annotation (unreviewed entries).

Other members. Genes: SAMN04489844_2140 (A0A1H4RUL8)

Pathway: L-phenylalanine degradation (amino-acid degradation) in Nocardioides exalbidus.
